Molybdopterin biosynthesis in Pestalotiopsis fici W106-1

Class: Cofactor biosynthesis. Proteins placed by automatic annotation (unreviewed entries).

Member: molybdopterin synthase (EC 2.8.1.12). Genes: cnxH (PFICI_09721, W3WV14)
  2 [molybdopterin-synthase sulfur-carrier protein]-C-terminal-Gly-aminoethanethioate + cyclic pyranopterin phosphate + H2O = molybdopterin + 2 [molybdopterin-synthase sulfur-carrier protein]-C-terminal Gly-Gly + 2 H(+) [RHEA:26333]
Member: molybdopterin molybdotransferase (EC 2.10.1.1); molybdopterin adenylyltransferase (EC 2.7.7.75). Genes: PFICI_05061 (W3XAV9)
  adenylyl-molybdopterin + molybdate = Mo-molybdopterin + AMP + H(+) [RHEA:35047]
  molybdopterin + ATP + H(+) = adenylyl-molybdopterin + diphosphate [RHEA:31331]
Member: molybdopterin-synthase adenylyltransferase (EC 2.7.7.80); molybdopterin synthase sulfurtransferase (EC 2.8.1.11). Genes: uba4 (PFICI_00649, W3XNI8)
  [molybdopterin-synthase sulfur-carrier protein]-C-terminal Gly-Gly + ATP + H(+) = [molybdopterin-synthase sulfur-carrier protein]-C-terminal Gly-Gly-AMP + diphosphate [RHEA:43616]
  [molybdopterin-synthase sulfur-carrier protein]-C-terminal Gly-Gly-AMP + S-sulfanyl-L-cysteinyl-[cysteine desulfurase] + AH2 = [molybdopterin-synthase sulfur-carrier protein]-C-terminal-Gly-aminoethanethioate + L-cysteinyl-[cysteine desulfurase] + A + AMP + 2 H(+) [RHEA:48612]
Member: cyclic pyranopterin monophosphate synthase (EC 4.6.1.17); GTP 3',8-cyclase (EC 4.1.99.22). Genes: PFICI_07541 (W3X3M1)
  (8S)-3',8-cyclo-7,8-dihydroguanosine 5'-triphosphate = cyclic pyranopterin phosphate + diphosphate [RHEA:49580]
  GTP + AH2 + S-adenosyl-L-methionine = (8S)-3',8-cyclo-7,8-dihydroguanosine 5'-triphosphate + 5'-deoxyadenosine + L-methionine + A + H(+) [RHEA:49576]
Other members. Genes: cnxG (PFICI_00928, W3XMA7)
